Organism: Nocardia cerradoensis. Proteins placed by automatic annotation (unreviewed entries).

Sub-pathway: glycine from L-serine
Step 1 of 1: glycine hydroxymethyltransferase (EC 2.1.2.1). Genes: glyA1 (B7C42_05494, A0A231H099)
  (6R)-5,10-methylene-5,6,7,8-tetrahydrofolate + glycine + H2O = (6S)-5,6,7,8-tetrahydrofolate + L-serine [RHEA:15481]

Pathway: glycine biosynthesis (amino-acid biosynthesis) in Nocardia cerradoensis.
